MapMan bin: Vesicle trafficking > endocytic trafficking > Retromer-mediated protein recycling
Species: Lactuca sativa
Database: MapMan bin assignment (PLAZA 5.0)
Identifier: 22.4.2
Parent bin: Vesicle trafficking > endocytic trafficking
Child terms with annotated genes: Vesicle trafficking > endocytic trafficking > Retromer-mediated protein recycling > Retromer complex (7); Vesicle trafficking > endocytic trafficking > Retromer-mediated protein recycling > regulatory factor (SNX1) (1); Vesicle trafficking > endocytic trafficking > Retromer-mediated protein recycling > regulatory factor (SNX2) (5); Vesicle trafficking > endocytic trafficking > Retromer-mediated protein recycling > BLOC-1 regulatory complex (3)

Vesicle trafficking > endocytic trafficking > Retromer-mediated protein recycling > Retromer complex (7):
- Lsat_1_v5_gn_0_1260
- Lsat_1_v5_gn_2_135140
- Lsat_1_v5_gn_2_88881
- Lsat_1_v5_gn_3_72040
- Lsat_1_v5_gn_4_135361
- Lsat_1_v5_gn_8_720
- Lsat_1_v5_gn_9_49421

Vesicle trafficking > endocytic trafficking > Retromer-mediated protein recycling > regulatory factor (SNX1) (1):
- Lsat_1_v5_gn_5_165621

Vesicle trafficking > endocytic trafficking > Retromer-mediated protein recycling > regulatory factor (SNX2) (5):
Lsat_1_v5_gn_0_45981, Lsat_1_v5_gn_1_78060, Lsat_1_v5_gn_2_125620, Lsat_1_v5_gn_3_9081, Lsat_1_v5_gn_8_13180

Vesicle trafficking > endocytic trafficking > Retromer-mediated protein recycling > BLOC-1 regulatory complex (3):
- Lsat_1_v5_gn_4_174040
- Lsat_1_v5_gn_4_173980
- Lsat_1_v5_gn_5_175460
